Glycosylphosphatidylinositol-anchor biosynthesis in Oryzias javanicus

Class: Glycolipid biosynthesis. Proteins placed by automatic annotation (unreviewed entries).

Member: phosphatidylinositol N-acetylglucosaminyltransferase (EC 2.4.1.198). Genes: OJAV_G00209020 (A0A3S2NSP8)
  a 1,2-diacyl-sn-glycero-3-phospho-(1D-myo-inositol) + UDP-N-acetyl-alpha-D-glucosamine = a 6-(N-acetyl-alpha-D-glucosaminyl)-1-(1,2-diacyl-sn-glycero-3-phospho)-1D-myo-inositol + UDP + H(+) [RHEA:14789]
Other members. Genes: OJAV_G00198910 (A0A3S2LQA2), OJAV_G00190020 (A0A3S2M409), OJAV_G00136840 (A0A3S2MAW3), OJAV_G00039770 (A0A3S2N2R4), OJAV_G00035980 (A0A3S2N5E9), OJAV_G00191950 (A0A3S2NYM3), OJAV_G00140540 (A0A3S2P0L2), OJAV_G00156280 (A0A3S2P221), OJAV_G00166330 (A0A3S2PH89), OJAV_G00036170 (A0A3S2PRD7), OJAV_G00117970 (A0A3S2PZN5), OJAV_G00233480 (A0A437C0C5), OJAV_G00199780 (A0A437C8F2), OJAV_G00156270 (A0A437CI42), OJAV_G00137370 (A0A437CLV6)
